Fatty acid beta-oxidation in Anoxybacteroides amylolyticum

Class: Lipid metabolism. Proteins placed by automatic annotation (unreviewed entries).

Member: 3-hydroxyacyl-CoA dehydrogenase (EC 1.1.1.35). Genes: GFC30_603 (A0A160F5D8)
  a (3S)-3-hydroxyacyl-CoA + NAD(+) = a 3-oxoacyl-CoA + NADH + H(+) [RHEA:22432]
